Chorismate biosynthesis in Prauserella rugosa

Class: Metabolic intermediate biosynthesis. Proteins placed by automatic annotation (unreviewed entries).

Sub-pathway: chorismate from D-erythrose 4-phosphate and phosphoenolpyruvate
Step 1 of 7: 3-deoxy-7-phosphoheptulonate synthase (EC 2.5.1.54). Genes: JD82_00813 (A0A660CDJ3), JD82_02023 (A0A660CGN7), JD82_02170 (A0A660CHD4)
  D-erythrose 4-phosphate + phosphoenolpyruvate + H2O = 7-phospho-2-dehydro-3-deoxy-D-arabino-heptonate + phosphate [RHEA:14717]
Step 2 of 7: 3-dehydroquinate synthase (EC 4.2.3.4). Genes: aroB (JD82_00740, A0A660CBM2)
  7-phospho-2-dehydro-3-deoxy-D-arabino-heptonate = 3-dehydroquinate + phosphate [RHEA:21968]
Step 3 of 7: 3-dehydroquinate dehydratase (EC 4.2.1.10). Genes: aroQ (JD82_00741, A0A660C5Q3)
  3-dehydroquinate = 3-dehydroshikimate + H2O [RHEA:21096]
Step 5 of 7: shikimate kinase (EC 2.7.1.71). Genes: aroK (JD82_00739, A0A660C5Y6)
  shikimate + ATP = 3-phosphoshikimate + ADP + H(+) [RHEA:13121]
Step 6 of 7: 3-phosphoshikimate 1-carboxyvinyltransferase (EC 2.5.1.19). Genes: aroA (JD82_01667, A0A660CBW8)
  3-phosphoshikimate + phosphoenolpyruvate = 5-O-(1-carboxyvinyl)-3-phosphoshikimate + phosphate [RHEA:21256]
Step 7 of 7: chorismate synthase (EC 4.2.3.5). Genes: aroC (JD82_00738, A0A660CAL1)
  5-O-(1-carboxyvinyl)-3-phosphoshikimate = chorismate + phosphate [RHEA:21020]
